EMBL GEMs Mesoaciditoga lauensis cd 1655R DSM 25116: Arginine and proline metabolism
Organism: Mesoaciditoga lauensis cd 1655R DSM 25116
17 reactions and 9 genes.
The model file names no subsystems; reactions are grouped by the subsystem or pathway that their identifiers have in BiGG, VMH, KEGG or MetaCyc, so a group may be only a fragment of its pathway.

reaction | equation | compartment | EC | gene rule | PMID
ADMDC: Adenosylmethionine decarboxylase | S-Adenosyl-L-methionine + H+ -> S-Adenosylmethioninamine + CO2 | cytosol | 4.1.1.50 | WP_036224382.1 | -
SPMS: Spermidine synthase | S-Adenosylmethioninamine + Putrescine -> 5-Methylthioadenosine + H+ + Spermidine | cytosol | 2.5.1.16 | WP_036224384.1 | -
MTAP: 5  methylthioadenosine phosphorylase | 5-Methylthioadenosine + Phosphate -> Adenine + 5-Methylthio-5-deoxy-D-ribose 1-phosphate | cytosol | 2.4.2.28 | - | -
MTRI: 5-methylthioribose-1-phosphate isomerase | 5-Methylthio-5-deoxy-D-ribose 1-phosphate <-> 5-Methylthio-5-deoxy-D-ribulose 1-phosphate | cytosol | 5.3.1.23 | WP_036223862.1 | -
MDRPD: 5-Methylthio-5-deoxy-D-ribulose 1-phosphate dehydratase | 5-Methylthio-5-deoxy-D-ribulose 1-phosphate -> H2O + 2,3-diketo-5-methylthio-1-phosphopentane | cytosol | 4.2.1.109 | - | -
DKMPPD3: 2,3-diketo-5-methylthio-1-phosphopentane degradation reaction | 3 H2O + 2 Nicotinamide adenine dinucleotide + 2,3-diketo-5-methylthio-1-phosphopentane -> Formate + 4 H+ + 2 Nicotinamide adenine dinucleotide - reduced + Phosphate + 2-keto-4-methylthiobutyrate | cytosol | - | - | -
UNK3: 2-keto-4-methylthiobutyrate transamination | L-Glutamate + 2-keto-4-methylthiobutyrate -> 2-Oxoglutarate + L-Methionine | cytosol | 2.6.1.5, 2.6.1.57 | WP_081895223.1 | -
ABTA: 4-aminobutyrate transaminase | 4-Aminobutanoate + 2-Oxoglutarate -> L-Glutamate + Succinic semialdehyde | cytosol | 2.6.1.19 | WP_036222680.1 | -
ACGS: N-acetylglutamate synthase | Acetyl-CoA + L-Glutamate -> N-Acetyl-L-glutamate + Coenzyme A + H+ | cytosol | 2.3.1.1 | - | -
SSALx: Succinate-semialdehyde dehydrogenase (NAD) | H2O + Nicotinamide adenine dinucleotide + Succinic semialdehyde -> 2 H+ + Nicotinamide adenine dinucleotide - reduced + Succinate | cytosol | 1.2.1.24 | - | -
ORNTA: Ornithine transaminase | 2-Oxoglutarate + Ornithine -> L-Glutamate + L-Glutamate 5-semialdehyde | cytosol | 2.6.1.13 | - | -
G5SADs: L-glutamate 5-semialdehyde dehydratase (spontaneous) | L-Glutamate 5-semialdehyde -> 1-Pyrroline-5-carboxylate + H+ + H2O | cytosol | - | none (spontaneous) | -
P5CR: Pyrroline-5-carboxylate reductase | 1-Pyrroline-5-carboxylate + 2 H+ + Nicotinamide adenine dinucleotide phosphate - reduced -> Nicotinamide adenine dinucleotide phosphate + L-Proline | cytosol | 1.5.1.2 | WP_036223243.1 | -
PTRCTA: Putrescine Transaminase | 2-Oxoglutarate + Putrescine -> 4-Aminobutanal + L-Glutamate | cytosol | 2.6.1.82 | WP_036222680.1 | -
ABUTD: Aminobutyraldehyde dehydrogenase | 4-Aminobutanal + H2O + Nicotinamide adenine dinucleotide -> 4-Aminobutanoate + 2 H+ + Nicotinamide adenine dinucleotide - reduced | cytosol | 1.2.1.3 | - | -
OCBT: Ornithine carbamoyltransferase | Carbamoyl phosphate + Ornithine <-> L-Citrulline + H+ + Phosphate | cytosol | 2.1.3.3 | WP_036223633.1 or WP_036224828.1 | -
ORNDC: Ornithine Decarboxylase | H+ + Ornithine -> CO2 + Putrescine | cytosol | 4.1.1.17 | WP_036223565.1 | -